# Coenzyme metabolism > tetrapyrrol biosynthesis > 5-aminolevulinic acid formation

Organism: Chondrus crispus
Source: MapMan bin assignment (Mercator4 X4, Ensembl Plants 39)

Coenzyme metabolism > tetrapyrrol biosynthesis > 5-aminolevulinic acid formation > glutamyl-tRNA synthetase (1):
- CHC_T00008453001 (Glutamyl-tRNA Synthetase, chloroplast)

Coenzyme metabolism > tetrapyrrol biosynthesis > 5-aminolevulinic acid formation > glutamyl-tRNA reductase (1):
- CHC_T00009215001 (glutamyl-tRNA reductase)

Coenzyme metabolism > tetrapyrrol biosynthesis > 5-aminolevulinic acid formation > glutamate-1-semialdehyde-2,1-aminomutase (1):
- CHC_T00008868001 (glutamate-1-semialdehyde 2,1-aminomutase)

Identifier: 7.12.1
Parent bin: Coenzyme metabolism > tetrapyrrol biosynthesis
Child terms with annotated genes: Coenzyme metabolism > tetrapyrrol biosynthesis > 5-aminolevulinic acid formation > glutamyl-tRNA synthetase (1); Coenzyme metabolism > tetrapyrrol biosynthesis > 5-aminolevulinic acid formation > glutamyl-tRNA reductase (1); Coenzyme metabolism > tetrapyrrol biosynthesis > 5-aminolevulinic acid formation > glutamate-1-semialdehyde-2,1-aminomutase (1)
